NAD(+) biosynthesis in Rissa tridactyla

Class: Cofactor biosynthesis. Proteins placed by automatic annotation (unreviewed entries).

Sub-pathway: nicotinamide D-ribonucleotide from 5-phospho-alpha-D-ribose 1-diphosphate and nicotinamide
Step 1 of 1: nicotinamide phosphoribosyltransferase (EC 2.4.2.12). Genes: Nampt (RISTRI_R10886, A0A7L3SR12)
  beta-nicotinamide D-ribonucleotide + diphosphate = 5-phospho-alpha-D-ribose 1-diphosphate + nicotinamide + H(+) [RHEA:16149]

Sub-pathway: nicotinate D-ribonucleotide from nicotinate
Step 1 of 1: nicotinate phosphoribosyltransferase (EC 6.3.4.21). Genes: Naprt (RISTRI_R09505, A0A7L3T3N8)
  5-phospho-alpha-D-ribose 1-diphosphate + nicotinate + ATP + H2O = nicotinate beta-D-ribonucleotide + ADP + phosphate + diphosphate [RHEA:36163]

Sub-pathway: deamido-NAD(+) from nicotinate D-ribonucleotide
Step 1 of 1: nicotinate-nucleotide adenylyltransferase (EC 2.7.7.18); nicotinamide-nucleotide adenylyltransferase (EC 2.7.7.1). Genes: Nmnat2 (RISTRI_R02848, A0A7L3SX04), Nmnat1 (RISTRI_R08073, A0A7L3T670), Nmnat3 (RISTRI_R11371, A0A7L3T7L5)
  nicotinate beta-D-ribonucleotide + ATP + H(+) = deamido-NAD(+) + diphosphate [RHEA:22860]
  beta-nicotinamide D-ribonucleotide + ATP + H(+) = diphosphate + NAD(+) [RHEA:21360]

Not placed at a step:
Other members. Genes: Nadsyn1 (RISTRI_R14110, A0A7L3TKG2)
